(R,R)-butane-2,3-diol biosynthesis in Aspergillus piperis CBS 112811

Class: Polyol metabolism. Proteins placed by automatic annotation (unreviewed entries).

Sub-pathway: (R,R)-butane-2,3-diol from pyruvate
Step 2 of 3: acetolactate decarboxylase (EC 4.1.1.5). Genes: BO85DRAFT_490809 (A0A8G1QVH8)
  (2S)-2-acetolactate + H(+) = (R)-acetoin + CO2 [RHEA:21580]
